EMBL GEMs Cyclobacterium marinum DSM 745, a genome-scale metabolic model of Cyclobacterium marinum DSM 745: subsystems with one or two reactions
The model file names no subsystems; reactions are grouped by the subsystem or pathway that their identifiers have in BiGG, VMH, KEGG or MetaCyc, so a group may be only a fragment of its pathway.

Ubiquinone and other terpenoid-quinone biosynthesis
1. 2 succinyl 6 hydroxy 2 4 cyclohexadiene 1 carboxylate synthase (2S6HCCi), EC 2.2.1.9, 2.5.1.64, 4.1.1.71
   2-Oxoglutarate + H+ + Isochorismate → 2-Succinyl-6-hydroxy-2,4-cyclohexadiene-1-carboxylate + CO2 + Pyruvate  (cytosol)
   Genes: WP_014021188.1

Aromatic Acid Breakdown
1. HPA permease (3HOXPACt2pp)
   H+ [periplasm] + 3 Hydroxyphenylacetic acid [periplasm] → H+ [cytosol] + 3 Hydroxyphenylacetic acid [cytosol]
   Genes: WP_014020382.1
2. HPA monooxygenase (3HPAOX), EC 1.14.14.9
   H+ + NADH + O2 + 3 Hydroxyphenylacetic acid → H2O + NAD+ + 3-4-Dihydroxyphenylacetate  (cytosol)

Urea cycle and metabolism of amino groups
1. 4-Aminobutyraldehyde:NAD+ oxidoreductase (4ABUTD), EC 1.2.1.3
   4-Aminobutanal + H2O + NADP+ → 4-Aminobutanoate + 2 H+ + NADPH  (cytosol)
   Genes: WP_014021920.1

Fatty Acid Degradation
1. Acyl-CoA dehydrogenase (butanoyl-CoA) (ACOAD1), EC 1.3.99.2
   Crotonoyl-CoA + H+ + NADH → Butanoyl-CoA + NAD+  (cytosol)
   Genes: WP_014019381.1 or WP_014019856.1
2. Acyl-CoA dehydrogenase (hexanoyl-CoA) (ACOAD2), EC 1.3.1.44
   H+ + Trans-Hex-2-enoyl-CoA + NADH → Hexanoyl-CoA (n-C6:0CoA) + NAD+  (cytosol)
   Genes: WP_014019381.1

Propanoate metabolism
1. Acetyl-CoA synthase (propionate) (ACS2), EC 6.2.1.17
   ATP + CoA + Propionate (n-C3:0) → AMP + Propanoyl-CoA + Diphosphate  (cytosol)
   Genes: WP_014019632.1

Nucleotides and nucleic acids
1. Deoxycytidine kinase (ADADir), EC 2.7.1.145, 2.7.1.213, 2.7.1.74
   ATP + Deoxycytidine → ADP + DCMP + H+  (cytosol)
   Genes: WP_014022409.1
2. Uricase (URIC), EC 1.7.3.3
   2 H2O + O2 + Urate → Allantoin + CO2 + Hydrogen peroxide  (cytosol)

Nucleotides
1. Adenylate kinase (d form) (ADKd)
   DAMP + DATP ⇌ 2 DADP  (cytosol)
   Genes: WP_014019139.1
2. Sulfate adenylyltransferase (SADT), EC 2.7.7.4
   ATP + H+ + Sulfate → Adenosine 5'-phosphosulfate + Diphosphate  (cytosol)
   Genes: WP_014023055.1 and WP_014023056.1

IMP Biosynthesis
1. Phosphoribosylaminoimidazole carboxylase (AIRCr), EC 4.1.1.21
   5-amino-1-(5-phospho-D-ribosyl)imidazole + CO2 ⇌ 5-amino-1-(5-phospho-D-ribosyl)imidazole-4-carboxylate + H+  (cytosol)
   Genes: WP_014019818.1 or (WP_014019818.1 and WP_014019819.1)

TCA cycle
1. Pyruvate dehydrogenase (dihydrolipoamide dehydrogenase) reversible (PDHcr), EC 1.8.1.4
   NAD+ + Dihydrolipoamide → H+ + NADH + Lipoamide  (cytosol)
   Genes: WP_014020534.1 or WP_014021223.1 or WP_014021992.1
2. Oxoglutarate dehydrogenase (lipoamide) (AKGDa), EC 1.2.4.2
   2-Oxoglutarate + H+ + Lipoamide ⇌ CO2 + S Succinyldihydrolipoamide  (cytosol)
   Genes: WP_014020536.1

Glycerolipid metabolism
1. Alcohol dehydrogenase  glycerol  NADP (ALCD19y), EC 1.1.1.72
   D-Glyceraldehyde + H+ + NADPH → Glycerol + NADP+  (cytosol)
   Genes: WP_014020532.1 or WP_014021751.1
2. D-Glyceraldehyde dehydrogenase (GLYALDDr), EC 1.2.1.3
   D-Glyceraldehyde + H2O + NAD+ → (R)-Glycerate + 2 H+ + NADH  (cytosol)
   Genes: WP_014021920.1 or WP_041934523.1

Redox Metabolism
1. Aldehyde dehydrogenase  formaldehyde  NAD (ALDD1), EC 1.2.1.46
   Formaldehyde + H2O + NAD+ → Formate + 2 H+ + NADH  (cytosol)
   Genes: WP_014022099.1

Tryptophan metabolism
1. Aldehyde dehydrogenase (indole-3-acetaldehyde, NAD) (ALDD20x), EC 1.2.1.3
   H2O + NAD+ + Indole 3 acetaldehyde → 2 H+ + NADH + Indole 3 acetate  (cytosol)
   Genes: WP_041934523.1
2. Tryptophan transaminase (TRPTA), EC 2.6.1.27
   2-Oxoglutarate + L-Tryptophan ⇌ L-Glutamate + Indolepyruvate  (cytosol)
   Genes: WP_014018895.1 or WP_014022709.1

Phenylalanine, tyrosine and tryptophan biosynthesis
1. Anthranilate synthase 2 (ANS2), EC 4.1.3.27
   Chorismate + Ammonium → Anthranilate + H+ + H2O + Pyruvate  (cytosol)
   Genes: WP_014021125.1 and WP_014021126.1

Glycine, serine and threonine metabolism
1. Betaine-aldehyde dehydrogenase (BETALDHx), EC 1.2.1.8
   Betaine aldehyde + H2O + NAD+ → Glycine betaine + 2 H+ + NADH  (cytosol)
   Genes: WP_014019226.1 or WP_014022404.1 or WP_014022816.1
2. Glycine-cleavage complex (GCCa), EC 1.4.4.2
   Glycine + H+ + Lipoylprotein → CO2 + S Aminomethyldihydrolipoylprotein  (cytosol)

Alternate Carbon and Nitrogen source, Amines and Polyamines Metabolism
1. Betaine-aldehyde dehydrogenase (BETALDHy), EC 1.2.1.8
   Betaine aldehyde + H2O + NADP+ → Glycine betaine + 2 H+ + NADPH  (cytosol)
   Genes: WP_014019226.1 or WP_014022404.1 or WP_014022816.1
2. CHOLINE-SULFATASE-RXN (CHOLSH), EC 3.1.6.6
   H2O + Choline sulfate → Choline + H+ + Sulfate  (cytosol)
   Genes: WP_014021662.1

Other function
1. Choline dehydrogenase  FAD dependent (CHOLD2), EC 1.1.99.1
   Choline + FAD → Betaine aldehyde + FADH2  (cytosol)
   Genes: WP_014022406.1

Transport, ABC system
1. Choline sulfate ABC transporter (CHOLSabc)
   ATP [cytosol] + H2O [cytosol] + Choline sulfate [periplasm] → ADP [cytosol] + H+ [cytosol] + Phosphate [cytosol] + Choline sulfate [cytosol]

Membrane bioenergetics
1. Menauinol oxidase  72 protons (CYTB_B3)
   4 H+ [cytosol] + 0.5 O2 [cytosol] + Menaquinol 7 [cytosol] → H2O [cytosol] + 4 H+ [extracellular space] + Menaquinone 7 [cytosol]
2. NADH dehydrogenase  Menaquinone 7  no proton (NADH4)
   H+ + NADH + Menaquinone 7 → NAD+ + Menaquinol 7  (cytosol)
   Genes: WP_014022538.1

Purine metabolism
1. Deoxyadenosine kinase (DADNK), EC 2.7.1.76
   ATP + Deoxyadenosine → ADP + DAMP + H+  (cytosol)
   Genes: WP_014022409.1

Folate biosynthesis
1. Dihydroneopterin aldolase (DHNPA_1)
   Dihydroneopterin → Glycolaldehyde + 2 Amino 4 hydroxy 6 hydroxymethyl 7 8 dihydropteridine  (cytosol)
   Genes: WP_014020680.1

UTP/CTP de novo Synthesis
1. DHORD3, EC 1.3.3.1
   (S)-Dihydroorotate + Menaquinone 6 ⇌ Orotate + Menaquinol 6  (cytosol)
   Genes: WP_014020061.1

Tetrahydrobiopterin
1. 6,7-dihydropteridine reductase (DHPR), EC 1.5.1.34
   H+ + NADH + 6,7-Dihydrobiopterin → NAD+ + Tetrahydrobiopterin  (cytosol)
   Genes: WP_014019311.1

Fatty Acid Metabolism
1. Fatty acid synthase  n C120 (FAS120), EC 2.3.1.85
   Decanoate (n-C10:0) + 3 H+ + Malonyl-CoA + 2 NADPH → CO2 + CoA + Dodecanoate (n-C12:0) + H2O + 2 NADP+  (cytosol)
2. PLCD
   H2O + Phosphatidyl 1D myo inositol → 1,2-Diacyl-sn-glycerol (dihexadecanoyl, n-C16:0) + H+ + 1D-myo-Inositol 1-phosphate  (cytosol)
   Genes: WP_014022403.1

Methane metabolism
1. Formate dehydrogenase (FDH), EC 1.2.1.2
   Formate + NAD+ → CO2 + NADH  (cytosol)
   Genes: WP_014021686.1 and WP_014021687.1

Energy Metabolism
1. Quinon:iron(III) oxidoreductase (FERIRDe)
   2 Fe3+ [extracellular space] + Ubiquinol [cytosol] → 2 Fe2+ [extracellular space] + 2 H+ [extracellular space] + Ubiquinone [cytosol]
2. Flavodoxin : nadp reductase (FLNDPR2r)
   2 Flavodoxin reduced + H+ + NADH + 2 NADP+ ⇌ 2 Flavodoxin semi oxidized + NAD+ + 2 NADPH  (cytosol)

Starch and sucrose metabolism
1. Beta-fructofuranosidase (FFSD1r)
   H2O + Alpha,alpha'-Trehalose 6-phosphate → D-Fructose + D-Glucose 6-phosphate  (cytosol)
2. Maltose phosphorylase (MPL), EC 2.4.1.8
   Maltose + Phosphate → D-Glucose + Beta D Glucose 1 phosphate  (cytosol)

Galactose metabolism
1. Galactose 1 phosphate uridylyltransferase (GALT), EC 2.7.7.64
   Alpha-D-Galactose 1-phosphate + H+ + UTP ⇌ Diphosphate + UDPgalactose  (cytosol)

One carbon pool by folate
1. Glycine cleavage complex (GCCb), EC 2.1.2.10
   5,6,7,8-Tetrahydrofolate + S Aminomethyldihydrolipoylprotein → 5,10-Methylenetetrahydrofolate + Ammonium + Dihydrolipolprotein  (cytosol)
   Genes: WP_014020808.1 or (WP_014018536.1 and WP_014020808.1)

Membrane Metabolism
1. GGLUCT2
   5 L Glutamyl L alanine → L-Alanine + 5-Oxoproline  (cytosol)

Putative Transporters
1. D-glucarate transport via proton symport, reversible (GLCRt2r)
   D-Glucarate [extracellular space] + H+ [extracellular space] ⇌ D-Glucarate [cytosol] + H+ [cytosol]

Glutathione metabolism
1. Glutathione peridoxase (GTHPi), EC 1.11.1.9
   2 Reduced glutathione + Hydrogen peroxide → Oxidized glutathione + 2 H2O  (cytosol)
   Genes: WP_014022591.1
2. 5-Oxoproline amidohydrolase (ATP-hydrolysing) (ir) (OPAH), EC 3.5.2.9
   ATP + 2 H2O + 5-Oxoproline → ADP + L-Glutamate + H+ + Phosphate  (cytosol)

Butanoate metabolism
1. HCO3 equilibration reaction (HCO3E), EC 4.2.1.1
   CO2 + H2O ⇌ H+ + Bicarbonate  (cytosol)
   Genes: WP_014022143.1 or WP_014022144.1 or WP_014022625.1 (can also be spontaneous)

Citrate cycle (TCA cycle)
1. Isocitrate dehydrogenase (NAD) (ICDHx), EC 1.1.1.41
   Isocitrate + NAD+ ⇌ 2-Oxoglutarate + CO2 + NADH  (cytosol)
   Genes: WP_014018522.1

Fatty acid synthesis
1. B-ketoacyl synthetase (n-C18:1) (KAS17)
   Acetyl-CoA + 22 H+ + 8 Malonyl-CoA + 15 NADPH → 8 CO2 + 9 CoA + 7 H2O + 15 NADP+ + Octadecenoate (n-C18:1)  (cytosol)
   Genes: WP_014018609.1 and WP_014021950.1
2. B-ketoacyl synthetase (n-C16:1) (KAS7)
   Acetyl-CoA + 19 H+ + 7 Malonyl-CoA + 13 NADPH → 7 CO2 + 8 CoA + 6 H2O + Hexadecenoate (n-C16:1) + 13 NADP+  (cytosol)
   Genes: WP_014018609.1 and WP_014021950.1

Fatty acid elongation
1. B-ketoacyl synthetase (palmitate, n-C16:0) (KAS8), EC 2.3.1.85
   Acetyl-CoA + 20 H+ + 7 Malonyl-CoA + 14 NADPH → 7 CO2 + 8 CoA + 6 H2O + Hexadecanoate (n-C16:0) + 14 NADP+  (cytosol)
   Genes: WP_014018609.1 and WP_014021950.1

Channel-type facilitator
1. Potassium transport out via proton antiport (Kt3r)
   Potassium [cytosol] + H+ [extracellular space] → H+ [cytosol] + Potassium [extracellular space]
   Genes: WP_014020892.1 or WP_014020893.1 or WP_014020895.1 or WP_014020896.1 or WP_014020897.1 or WP_014020898.1

Respiratory chain
1. LDH D1 (LDH_D1)
   D-Lactate + Menaquinone 6 → Pyruvate + Menaquinol 6  (cytosol)
   Genes: WP_014021872.1

1 2 Propanediol Catabolism
1. Methylmalonate-semialdehyde dehydrogenase (propanol) (MMSAD2), EC 1.2.1.87
   CoA + NAD+ + Propanal ⇌ H+ + NADH + Propanoyl-CoA  (cytosol)

Nicotinate and nicotinamide metabolism
1. NAPRTase (NAPRT), EC 2.4.2.11
   H+ + Nicotinate + 5-Phospho-alpha-D-ribose 1-diphosphate → Nicotinate D-ribonucleotide + Diphosphate  (cytosol)
   Genes: WP_014022851.1

Other
1. Ammomnium proton dissociation (NH3c)
   H+ + Ammonia ⇌ Ammonium  (cytosol)
   Genes: none (spontaneous)

Biomass and maintenance functions
1. Nucleoside-triphosphatase (ATP) (NTP1), EC 3.6.4.9
   ATP + H2O → ADP + H+ + Phosphate  (cytosol)
   Genes: WP_014019924.1 or WP_014020690.1 or WP_014021491.1
2. ATP maintenance requirement (ATPM), EC 3.6.1.15, 3.6.1.3, 3.6.1.5
   ATP + H2O → ADP + H+ + Phosphate  (cytosol)
   Genes: none (spontaneous)

Nitrite metabolism
1. NTRARz
   Nitrate + Reduced thioredoxin → H2O + Nitrite + Oxidized thioredoxin  (cytosol)
   Genes: WP_014019877.1

Gluconeogenesis
1. Pyruvate dehydrogenase (lipoamide) (PDHa), EC 1.2.4.1
   H+ + Pyruvate + Lipoamide → CO2 + S-Acetyldihydrolipoamide  (cytosol)
   Genes: WP_014021223.1
2. Pyruvate dehydrogenase (dihydrolipoamide) reversible (PDHbr), EC 2.3.1.12
   CoA + S-Acetyldihydrolipoamide ⇌ Acetyl-CoA + Dihydrolipoamide  (cytosol)

Homogentisate Pathway
1. L-Phenylalanine,tetrahydrobiopterin:oxygen oxidoreductase (4-hydroxylating) Phenylalanine, tyrosine and tryptophan biosynthesis EC:1.14.16.1 (PHETHPTOX)
   O2 + L-Phenylalanine + Tetrahydrobiopterin → H2O + L-Tyrosine + 6,7-Dihydrobiopterin  (cytosol)
   Genes: WP_014021135.1

Respiration
1. Polyphosphate kinase (PPK2r)
   ATP + Diphosphate → ADP + Inorganic triphosphate  (cytosol)
   Genes: WP_014019477.1 or WP_014022514.1 or WP_014022940.1
2. Polyphosphate kinase (PPKr)
   ATP + Phosphate → ADP + Diphosphate  (cytosol)
   Genes: WP_014019477.1 or WP_014022514.1

Vitamin B6 metabolism
1. Pyridoxine oxidase (PYDXNO), EC 1.4.3.5
   O2 + Pyridoxine → Hydrogen peroxide + Pyridoxal  (cytosol)
   Genes: WP_014021155.1 or WP_014021480.1

Pyridoxine Metabolism
1. Pyridoxal oxidase (PYDXO), EC 1.4.3.5
   2 Hydrogen peroxide + Pyridoxamine → 2 H2O + Ammonium + 0.5 O2 + Pyridoxal  (cytosol)
   Genes: WP_014021155.1

Raffinose Metabolism
1. Raffinose hydrolyzing enzyme (RAFH), EC 3.2.1.26
   H2O + Raffinose → D-Fructose + Melibiose  (cytosol)
   Genes: WP_014019131.1

Pentose and glucuronate interconversions
1. Ribitol transport in via proton symporter (Rbtt2)
   H+ [extracellular space] + Ribitol [extracellular space] → H+ [cytosol] + Ribitol [cytosol]
2. Ribitol dehydrogenase (RBTDG), EC 1.1.1.56
   NAD+ + Ribitol ⇌ H+ + NADH + D-Ribulose  (cytosol)
   Genes: WP_014020432.1

Fructose and mannose metabolism
1. L-rhamnose transport via proton symport (RMNt)
   H+ [extracellular space] + L-Rhamnose [extracellular space] → H+ [cytosol] + L-Rhamnose [cytosol]
2. D sorbitol dehydrogenase  D fructose producing (SBTD_D2), EC 1.1.1.15
   NAD+ + D-Sorbitol → D-Fructose + H+ + NADH  (cytosol)
   Genes: WP_014022034.1 or WP_014022785.1

Secondary transporters
1. D sorbitol transport in via proton symport (SBTt2)
   H+ [extracellular space] + D-Sorbitol [extracellular space] → H+ [cytosol] + D-Sorbitol [cytosol]

Glycogen and sucrose metabolism
1. Sucrose phosphate synthase (SPS), EC 2.4.1.14
   D-Fructose 6-phosphate + UDPglucose → H+ + Sucrose 6-phosphate + UDP  (cytosol)
   Genes: WP_014023018.1
2. Sucrose-phosphate phosphatase (SPP), EC 3.1.3.24
   H2O + Sucrose 6-phosphate → Phosphate + Sucrose  (cytosol)

SUCC transport
1. Succinate transport via ABC system (SUCCabc)
   ATP [cytosol] + H2O [cytosol] + Succinate [extracellular space] → ADP [cytosol] + H+ [cytosol] + Phosphate [cytosol] + Succinate [cytosol]
   Genes: WP_014019980.1

Cofactor and Prosthetic Group Metabolism
1. Hydrogen peroxide reductase (thioredoxin) (THIORDXi), EC 1.11.1.16
   Hydrogen peroxide + Reduced thioredoxin → 2 H2O + Oxidized thioredoxin  (cytosol)
   Genes: WP_014020091.1 and WP_014022581.1

Xylan Metabolism
1. Xylanase (endo-acting) (extracellular) (XYL2e)
   H2O + Xylan (12 backbone units, 3 glcur side chain) → Xylan (4 backbone units, 1 glcur side chain) + Xylan (8 backbone units, 2 glcur side chain)  (extracellular space)
   Genes: WP_014022652.1
2. Xylanase (endo-acting) (extracellular) (XYLe)
   H2O + Xylan (8 backbone units, 2 glcur side chain) → 2 Xylan (4 backbone units, 1 glcur side chain)  (extracellular space)
   Genes: WP_014022652.1